A KEGG organism pathway
Organism: Allobosea sp. Tri-49 (Prokaryotes > Bacteria > Alphaproteobacteria > Allobosea)
The steps and any description are KEGG's general ones. This genome's genes are matched to them by orthology.

Reactions:
* 2-Chloromaleylacetate => 2-Maleylacetate. 2-Chloromaleylacetate + NADH <=> 2-Maleylacetate + NAD+ + Cl- (R05355, EC 1.3.1.32). Catalysed by maleylacetate reductase: BLM15_12145.
* Benzene-1,2,4-triol => 2-Maleylacetate. Benzene-1,2,4-triol + Oxygen <=> 2-Maleylacetate (R03891, EC 1.13.11.37). Catalysed by hydroxyquinol 1,2-dioxygenase: BLM15_12150.
* 2,5-Dichloro-4-oxohex-2-enedioate => 2-Chloro-3-oxoadipate. 2,5-Dichloro-4-oxohex-2-enedioate + 2 NADH + 2 H+ <=> 2-Chloro-3-oxoadipate + Hydrochloric acid + 2 NAD+ (R06848, EC 1.3.1.32). Catalysed by maleylacetate reductase: BLM15_12145.
* Chloroacetic acid => Glycolate. Chloroacetic acid + H2O <=> Glycolate + Hydrochloric acid (R05287, EC 3.8.1.2, 3.8.1.3). Catalysed by 2-haloacid dehalogenase: BLM15_00070, BLM15_16945; haloacetate dehalogenase: BLM15_14380, BLM15_15025, BLM15_29815.
* 3-Chloro-cis,cis-muconate => Protoanemonin. 3-Chloro-cis,cis-muconate <=> Protoanemonin + Hydrochloric acid + CO2 (R05390, EC 5.5.1.1). Catalysed by muconate cycloisomerase: BLM15_10010.
* 4-Chlorocatechol => 5-Chloro-2-hydroxymuconic semialdehyde. 4-Chlorocatechol + Oxygen <=> 5-Chloro-2-hydroxymuconic semialdehyde (R05406, EC 1.13.11.2). Catalysed by catechol 2,3-dioxygenase: BLM15_17115, BLM15_18875.
* 2,3,5-Trichloromaleylacetate => 2,4-Dichloro-3-oxoadipate. 2,3,5-Trichloromaleylacetate + 2 NADH + 2 H+ <=> 2,4-Dichloro-3-oxoadipate + 2 NAD+ + Hydrochloric acid (R09137, EC 1.3.1.32). Catalysed by maleylacetate reductase: BLM15_12145.
* 2,3,5-Trichloromaleylacetate => 2,4-Dichloro-3-oxoadipate. 2,3,5-Trichloromaleylacetate + 2 NADPH + 2 H+ <=> 2,4-Dichloro-3-oxoadipate + 2 NADP+ + Hydrochloric acid (R09138, EC 1.3.1.32). Catalysed by maleylacetate reductase: BLM15_12145.

The pathway described above: Chlorocyclohexane and chlorobenzene degradation - Allobosea sp. Tri-49
KEGG pathway boi00361
Class: Metabolism > Xenobiotics biodegradation and metabolism
